EMBL GEMs Thermoflexus hugenholtzii JAD2: Cofactor and Prosthetic Group Biosynthesis
Organism: Thermoflexus hugenholtzii JAD2
94 reactions and 75 genes.
The model file names no subsystems; reactions are grouped by the subsystem or pathway that their identifiers have in BiGG, VMH, KEGG or MetaCyc, so a group may be only a fragment of its pathway.

1. 4-aminobenzoate synthase (ADCL), EC 4.1.3.38
   4-amino-4-deoxychorismate → 4-Aminobenzoate + H+ + Pyruvate  (cytosol)
   Genes: WP_088570943.1

2. Biotin synthase (BTS3r), EC 2.8.1.6
   Dethiobiotin + 2 Sulfur ⇌ Biotin + Hydrogen sulfide  (cytosol)
   Genes: rimO

3. Cyclic pyranopterin monophosphate synthase (CPMPS), EC 4.1.99.18
   GTP + H2O → Cyclic pyranopterin monophosphate + Diphosphate  (cytosol)
   Genes: moaA and moaC

4. Molybdopterin synthase (MPTS)
   Cyclic pyranopterin monophosphate + Cu2+ + 2 MoaD Protein with thiocarboxylate → 5 H+ + 2 MoaD Protein with carboxylate + Molybdopterin  (cytosol)
   Genes: WP_088570203.1 and CFB18_RS07495

5. Molybdopterin synthase sulfurylase (MPTSS)
   ATP + H+ + MoaD Protein with carboxylate → MoaD Protein with bound AMP + Diphosphate  (cytosol)

6. MoaD sulfuration (nadh, assumed) (MOADSUx)
   IscS with bound sulfur + MoaD Protein with bound AMP + Nicotinamide adenine dinucleotide - reduced → AMP + IscS sulfur acceptor protein + MoaD Protein with thiocarboxylate + Nicotinamide adenine dinucleotide  (cytosol)
   Genes: CFB18_RS07495 and CFB18_RS08765

7. ISC Cysteine desulfuration (ICYSDS)
   L-Cysteine + IscS sulfur acceptor protein → L-Alanine + IscS with bound sulfur  (cytosol)
   Genes: CFB18_RS08765

8. Alanine transaminase (ALATA_L2)
   L-Alanine + Pyridoxal 5'-phosphate → Pyridoxamine 5'-phosphate + Pyruvate  (cytosol)
   Genes: WP_088571714.1

9. Pyridoxamine 5'-phosphate oxidase (PYAM5PO), EC 1.4.3.5
   H2O + O2 + Pyridoxamine 5'-phosphate → Hydrogen peroxide + Ammonium + Pyridoxal 5'-phosphate  (cytosol)
   Genes: CFB18_RS05660

10. D-alanine transaminase (ALATA_D2)
   D-Alanine + Pyridoxal 5'-phosphate → Pyridoxamine 5'-phosphate + Pyruvate  (cytosol)
   Genes: WP_088571714.1

11. ISC [2Fe-2S] regeneration (I2FE2SR)
   [2Fe-1S] desulfurated iron-sulfur cluster + IscS with bound sulfur + IscU scaffold protein → 4 H+ + IscS sulfur acceptor protein + IscU with bound [2Fe-2S] cluster  (cytosol)
   Genes: sufU and CFB18_RS08765

12. ISC [2Fe-2S] Synthesis II (I2FE2SS2)
   Flavin adenine dinucleotide reduced + 2 Fe2+ + 2 IscS with bound sulfur + IscU with bound [2Fe-2S] cluster → Flavin adenine dinucleotide oxidized + 6 H+ + 2 IscS sulfur acceptor protein + IscU with two bound [2Fe-2S] clusters  (cytosol)
   Genes: sufU and CFB18_RS08765

13. ISC [4Fe-4S] Reduction (I4FE4SR)
   Flavin adenine dinucleotide reduced + 2 H+ + IscU with two bound [2Fe-2S] clusters → Flavin adenine dinucleotide oxidized + IscU with bound [4Fe-4S] cluster  (cytosol)
   Genes: sufU or (sufU and CFB18_RS08765)

14. ISC [4Fe-4S] Transfer (I4FE4ST)
   4 H+ + IscU with bound [4Fe-4S] cluster → [4Fe-4S] iron-sulfur cluster + IscU scaffold protein  (cytosol)
   Genes: sufU and CFB18_RS08765

15. Iron-sulfur cluster damage (peroxide, spontaneous) (FESD1s)
   2 [4Fe-4S] iron-sulfur cluster + 2 H+ + Hydrogen peroxide → 2 [3Fe-4S] damaged iron-sulfur cluster + 2 Fe3+ + 2 H2O  (cytosol)
   Genes: none (spontaneous)

16. Iron-sulfur cluster repair (FESR)
   [3Fe-4S] damaged iron-sulfur cluster + Fe2+ → [4Fe-4S] iron-sulfur cluster  (cytosol)

17. Lipoate synthase (LIPOS)
   [4Fe-4S] iron-sulfur cluster + 2 S-Adenosyl-L-methionine + H+ + Nicotinamide adenine dinucleotide + Octanoate (protein bound) → [2Fe-2S] iron-sulfur cluster + 2 5'-Deoxyadenosine + 2 Fe2+ + Lipoate (protein bound) + 2 L-Methionine + Nicotinamide adenine dinucleotide - reduced  (cytosol)
   Genes: lipA

18. Biotin synthase (BTS5)
   [2Fe-2S] iron-sulfur cluster + S-Adenosyl-L-methionine + Dethiobiotin → [2Fe-1S] desulfurated iron-sulfur cluster + Biotin + 5'-Deoxyadenosine + H+ + L-Methionine  (cytosol)

19. 5'-deoxyadenosine nuclosidase (5DOAN)
   5'-Deoxyadenosine + H2O → 5'-deoxyribose + Adenine  (cytosol)

20. Ferrochelatase (FCLT), EC 4.99.1.1
   Fe2+ + Protoporphyrin → 2 H+ + Protoheme  (cytosol)

21. Heme O synthase (HEMEOS), EC 2.5.1.-
   Farnesyl diphosphate + H2O + Protoheme → Heme O + Diphosphate  (cytosol)
   Genes: CFB18_RS00235

22. ISC [2Fe-2S] Transfer (I2FE2ST)
   4 H+ + IscU with bound [2Fe-2S] cluster → [2Fe-2S] iron-sulfur cluster + IscU scaffold protein  (cytosol)
   Genes: sufU and CFB18_RS08765

23. Thiazole phosphate synthesis (THZPSN3)
   ATP + Dehydroglycine + 1-deoxy-D-xylulose 5-phosphate + H+ + IscS with bound sulfur + Nicotinamide adenine dinucleotide phosphate - reduced → 4-Methyl-5-(2-phosphoethyl)-thiazole + AMP + CO2 + 2 H2O + IscS sulfur acceptor protein + Nicotinamide adenine dinucleotide phosphate + Diphosphate  (cytosol)
   Genes: WP_088570185.1 and moeB and thiS and CFB18_RS08765

24. Thiamine-phosphate diphosphorylase (TMPPP), EC 2.5.1.3
   2-Methyl-4-amino-5-hydroxymethylpyrimidine diphosphate + 4-Methyl-5-(2-phosphoethyl)-thiazole + H+ → Diphosphate + Thiamin monophosphate  (cytosol)
   Genes: thiD or WP_088570185.1

25. Thiamine-phosphate kinase (TMPK), EC 2.7.4.16
   ATP + Thiamin monophosphate → ADP + Thiamine diphosphate  (cytosol)

26. Acidphosphatase (THMDP), EC 3.1.3.2
   2 H2O + Thiamine diphosphate → H+ + 2 Phosphate + Thiamin  (cytosol)

27. Molybdopterin adenylyltransferase (MPTAT), EC 2.7.7.75
   ATP + H+ + Molybdopterin → Adenylated molybdopterin + Diphosphate  (cytosol)
   Genes: WP_088570528.1

28. Bis-molybdenum cofactor synthase (BMOCOS)
   Molybdenum cofactor + Adenylated molybdopterin → AMP + Bis-molybdenum cofactor + Cu2+  (cytosol)
   Genes: CFB18_RS05065 or CFB18_RS11350

29. Bis-molybdopterin guanine dinucleotide synthase (single GDP) (BMOGDS1)
   Bis-molybdenum cofactor + GTP + H+ → Bis-molybdopterin mono-guanine dinucleotide + Diphosphate  (cytosol)
   Genes: mobA

30. Bis-molybdopterin guanine dinucleotide synthase (BMOGDS2)
   Bis-molybdopterin mono-guanine dinucleotide + GTP + H+ → Bis-molybdopterin guanine dinucleotide + Diphosphate  (cytosol)
   Genes: mobA

31. Molybdenum cofactor synthase (MOCOS)
   2 H+ + Molybdate + Adenylated molybdopterin → AMP + Cu2+ + H2O + Molybdenum cofactor  (cytosol)
   Genes: CFB18_RS05065 or CFB18_RS11350

32. Dihydrofolate synthase (DHFS), EC 6.3.2.17
   ATP + Dihydropteroate + L-Glutamate → ADP + 7,8-Dihydrofolate + H+ + Phosphate  (cytosol)
   Genes: folP or WP_088572019.1

33. Dihydrofolate reductase (DHFR), EC 1.5.1.3
   7,8-Dihydrofolate + H+ + Nicotinamide adenine dinucleotide phosphate - reduced ⇌ Nicotinamide adenine dinucleotide phosphate + 5,6,7,8-Tetrahydrofolate  (cytosol)

34. 1-Deoxy-D-xylulose kinase (DXYLK), EC 2.7.1
   ATP + 1-deoxy-D-xylulose → ADP + 1-deoxy-D-xylulose 5-phosphate + H+  (cytosol)
   Genes: CFB18_RS00925 or WP_088570233.1

35. Thiazole phosphate synthesis (THZPSN)
   ATP + L-Cysteine + 1-deoxy-D-xylulose 5-phosphate + L-Tyrosine → 4-Methyl-5-(2-phosphoethyl)-thiazole + L-Alanine + AMP + CO2 + H+ + H2O + Diphosphate + 4-Hydroxy-benzyl alcohol  (cytosol)
   Genes: thiO

36. Erythrose 4-phosphate dehydrogenase (E4PD), EC 1.2.1.72
   D-Erythrose 4-phosphate + H2O + Nicotinamide adenine dinucleotide ⇌ 4-Phospho-D-erythronate + 2 H+ + Nicotinamide adenine dinucleotide - reduced  (cytosol)
   Genes: gap

37. Erythronate 4-phosphate (4per) dehydrogenase (PERD), EC 1.1.1.290
   4-Phospho-D-erythronate + Nicotinamide adenine dinucleotide ⇌ H+ + Nicotinamide adenine dinucleotide - reduced + 2-Oxo-3-hydroxy-4-phosphobutanoate  (cytosol)
   Genes: WP_088570076.1

38. O-Phospho-4-hydroxy-L-threonine:2-oxoglutarate aminotransferase (OHPBAT), EC 2.6.1.52
   L-Glutamate + 2-Oxo-3-hydroxy-4-phosphobutanoate ⇌ 2-Oxoglutarate + O-Phospho-4-hydroxy-L-threonine  (cytosol)
   Genes: CFB18_RS01725

39. 4-Hydroxy-L-threonine synthase (4HTHRS), EC 4.2.3.1
   H2O + O-Phospho-4-hydroxy-L-threonine → 4-Hydroxy-L-threonine + Phosphate  (cytosol)
   Genes: WP_088570517.1

40. 4-Hydroxy-L-threonine kinase (4HTHRK), EC 2.7.1
   4-Hydroxy-L-threonine + ATP → ADP + H+ + O-Phospho-4-hydroxy-L-threonine  (cytosol)

41. GDP diphosphokinase (GDPDPK), EC 2.7.6.5
   ATP + GDP → AMP + H+ + Guanosine 3',5'-bis(diphosphate)  (cytosol)
   Genes: CFB18_RS04500

42. Guanosine-3',5'-bis(diphosphate) 3'-diphosphatase (PPGPPDP), EC 3.1.7.2
   H2O + Guanosine 3',5'-bis(diphosphate) → GDP + Diphosphate  (cytosol)

43. Glutathione oxidoreductase (GTHOr), EC 1.8.1.7
   Oxidized glutathione + H+ + Nicotinamide adenine dinucleotide phosphate - reduced ⇌ 2 Reduced glutathione + Nicotinamide adenine dinucleotide phosphate  (cytosol)

44. Formaldehyde glutathione ligase (spontaneous) (FALGTHLs), EC 4.4.1.22
   Formaldehyde + Reduced glutathione ⇌ Hydroxymethylglutathione  (cytosol)
   Genes: none (spontaneous)

45. Formaldehyde dehydrogenase (FALDH2), EC 1.1.1, 1.1.1.284
   Hydroxymethylglutathione + Nicotinamide adenine dinucleotide ⇌ S-Formylglutathione + H+ + Nicotinamide adenine dinucleotide - reduced  (cytosol)

46. S-Formylglutathione hydralase (SFGTHi), EC 3.1.2.12
   S-Formylglutathione + H2O → Formate + Reduced glutathione + H+  (cytosol)
   Genes: WP_088570401.1

47. GTP cyclohydrolase I (GTPCI), EC 3.5.4.16
   GTP + H2O → 2-Amino-4-hydroxy-6-(erythro-1,2,3-trihydroxypropyl)dihydropteridine triphosphate + Formate + H+  (cytosol)
   Genes: WP_088572492.1

48. Dihydroneopterin triphosphate pyrophosphatase (DNTPPA), EC 3.6.1.67
   2-Amino-4-hydroxy-6-(erythro-1,2,3-trihydroxypropyl)dihydropteridine triphosphate + H2O → Dihydroneopterin monophosphate + H+ + Diphosphate  (cytosol)
   Genes: mutY or CFB18_RS07290 or WP_088571952.1

49. Dihydroneopterin monophosphate dephosphorylase (DNMPPA), EC 3.6.1.-
   Dihydroneopterin monophosphate + H2O → Dihydroneopterin + Phosphate  (cytosol)
   Genes: CFB18_RS07290 or WP_088571259.1

50. GTP diphosphokinase (GTPDPK), EC 2.7.6.5
   ATP + GTP → AMP + Guanosine 3'-diphosphate 5'-triphosphate + H+  (cytosol)
   Genes: CFB18_RS04500

51. Guanosine 3'-diphosphate 5'-triphosphate 3'-diphosphatase (GDPTPDP), EC 3.1.7.2
   Guanosine 3'-diphosphate 5'-triphosphate + H2O → GTP + Diphosphate  (cytosol)

52. Hydroxyethylthiazole kinase (HETZK), EC 2.7.1.50
   4-Methyl-5-(2-hydroxyethyl)-thiazole + ATP → 4-Methyl-5-(2-phosphoethyl)-thiazole + ADP + H+  (cytosol)

53. Hydroxymethylpyrimidine kinase (ATP) (HMPK1), EC 2.7.1.49
   4-Amino-5-hydroxymethyl-2-methylpyrimidine + ATP → 4-Amino-2-methyl-5-phosphomethylpyrimidine + ADP + H+  (cytosol)
   Genes: thiD

54. Phosphomethylpyrimidine kinase (PMPK), EC 2.7.4.7
   4-Amino-2-methyl-5-phosphomethylpyrimidine + ATP → 2-Methyl-4-amino-5-hydroxymethylpyrimidine diphosphate + ADP  (cytosol)
   Genes: thiD

55. Isochorismate synthase (ICHORS), EC 5.4.4.2
   Chorismate ⇌ Isochorismate  (cytosol)

56. Isopentenyl-diphosphate D-isomerase (IPDDI), EC 5.3.3.2
   Isopentenyl diphosphate ⇌ Dimethylallyl diphosphate  (cytosol)
   Genes: fni

57. Dimethylallyltranstransferase (DMATT), EC 2.5.1.1
   Dimethylallyl diphosphate + Isopentenyl diphosphate → Geranyl diphosphate + Diphosphate  (cytosol)
   Genes: WP_088571263.1 or CFB18_RS10425

58. Geranyltranstransferase (GRTT), EC 2.5.1.10
   Geranyl diphosphate + Isopentenyl diphosphate → Farnesyl diphosphate + Diphosphate  (cytosol)
   Genes: WP_088570123.1 or CFB18_RS10425

59. Octaprenyl pyrophosphate synthase (OCTDPS), EC 2.5.1.90
   Farnesyl diphosphate + 5 Isopentenyl diphosphate → All-trans-Octaprenyl diphosphate + 5 Diphosphate  (cytosol)
   Genes: CFB18_RS10425

60. 1,4-dihydroxy-2-naphthoate octaprenyltransferase (DHNAOT4), EC 2.5.1.74
   1,4-Dihydroxy-2-naphthoate + H+ + All-trans-Octaprenyl diphosphate → 2-Demethylmenaquinol 8 + CO2 + Diphosphate  (cytosol)
   Genes: CFB18_RS03560

61. S-adenosylmethione:2-demthylmenaquinole methyltransferase (menaquinone 8) (AMMQLT8), EC 2.1.1.163
   2-Demethylmenaquinol 8 + S-Adenosyl-L-methionine → S-Adenosyl-L-homocysteine + H+ + Menaquinol 8  (cytosol)
   Genes: CFB18_RS08615 or CFB18_RS11835

62. Hydroxybenzoate octaprenyltransferase (HBZOPT), EC 2.5.1.39
   4-Hydroxybenzoate + All-trans-Octaprenyl diphosphate → 3-Octaprenyl-4-hydroxybenzoate + Diphosphate  (cytosol)

63. Octaprenyl-hydroxybenzoate decarboxylase (OPHBDC), EC 4.1.1.98
   3-Octaprenyl-4-hydroxybenzoate + H+ → 2-Octaprenylphenol + CO2  (cytosol)
   Genes: CFB18_RS09830 or CFB18_RS11410 or (CFB18_RS09830 and CFB18_RS11410)

64. 2-Octaprenylphenol hydroxylase (OPHHX)
   2-Octaprenylphenol + 0.5 O2 → 2-Octaprenyl-6-hydroxyphenol  (cytosol)
   Genes: WP_088569952.1

65. Undecaprenyl diphosphate synthase (UDCPDPS), EC 2.5.1, 2.5.1.31, 2.5.1.
   Farnesyl diphosphate + 8 Isopentenyl diphosphate → 8 Diphosphate + Undecaprenyl diphosphate  (cytosol)
   Genes: WP_088570728.1

66. Lipoyl(octanoyl) transferase (LIPOCT)
   H+ + Octanoyl-ACP (n-C8:0ACP) → Acyl carrier protein + Octanoate (protein bound)  (cytosol)
   Genes: lipB

67. 3-methyl-2-oxobutanoate hydroxymethyltransferase (MOHMT), EC 2.1.2.11
   3-Methyl-2-oxobutanoate + H2O + 5,10-Methylenetetrahydrofolate → 2-Dehydropantoate + 5,6,7,8-Tetrahydrofolate  (cytosol)
   Genes: panB

68. 2-dehydropantoate 2-reductase (DPR), EC 1.1.1.169
   2-Dehydropantoate + H+ + Nicotinamide adenine dinucleotide phosphate - reduced → Nicotinamide adenine dinucleotide phosphate + (R)-Pantoate  (cytosol)
   Genes: ilvC or CFB18_RS09295

69. Pantothenate synthase (PANTS), EC 6.3.2.1
   Beta-Alanine + ATP + (R)-Pantoate → AMP + H+ + (R)-Pantothenate + Diphosphate  (cytosol)
   Genes: panC

70. Pantothenate kinase (PNTK), EC 2.7.1.33
   ATP + (R)-Pantothenate → D-4'-Phosphopantothenate + ADP + H+  (cytosol)
   Genes: CFB18_RS13105

71. Phosphopantothenate-cysteine ligase (PPNCL2), EC 6.3.2.5
   D-4'-Phosphopantothenate + CTP + L-Cysteine → N-((R)-4-Phosphopantothenoyl)-L-cysteine + CMP + H+ + Diphosphate  (cytosol)
   Genes: coaBC

72. Phosphopantothenoylcysteine decarboxylase (PPCDC), EC 4.1.1.36
   N-((R)-4-Phosphopantothenoyl)-L-cysteine + H+ → CO2 + Pantetheine 4'-phosphate  (cytosol)
   Genes: coaBC

73. Pantetheine-phosphate adenylyltransferase (PTPATi), EC 2.7.7.3
   ATP + H+ + Pantetheine 4'-phosphate → Dephospho-CoA + Diphosphate  (cytosol)
   Genes: coaD

74. Dephospho-CoA kinase (DPCOAK), EC 2.7.1.24
   ATP + Dephospho-CoA → ADP + Coenzyme A + H+  (cytosol)
   Genes: coaE

75. NAD diphosphatase (NADDP), EC 3.6.1.9
   H2O + Nicotinamide adenine dinucleotide → AMP + 2 H+ + NMN  (cytosol)
   Genes: CFB18_RS01225

76. Nicotinamide-nucleotide adenylyltransferase (NMNAT), EC 2.7.7.18
   ATP + H+ + NMN → Nicotinamide adenine dinucleotide + Diphosphate  (cytosol)
   Genes: nadD

77. NAD kinase (NADK), EC 2.7.1.23
   ATP + Nicotinamide adenine dinucleotide → ADP + H+ + Nicotinamide adenine dinucleotide phosphate  (cytosol)
   Genes: CFB18_RS10145

78. NAD synthase (nh3) (NADS1), EC 6.3.1.5
   ATP + Deamino-NAD+ + Ammonium → AMP + H+ + Nicotinamide adenine dinucleotide + Diphosphate  (cytosol)
   Genes: CFB18_RS07570 and CFB18_RS11755

79. Protoporphyrinogen oxidase (aerobic) (PPPGO), EC 1.3.3.4
   1.5 O2 + Protoporphyrinogen IX → 3 H2O + Protoporphyrin  (cytosol)
   Genes: WP_088571582.1 or prmC

80. Riboflavin kinase (RBFK), EC 2.7.1.26
   ATP + Riboflavin → ADP + FMN + H+  (cytosol)
   Genes: WP_088571860.1

81. FMN adenylyltransferase (FMNAT), EC 2.7.7.2
   ATP + FMN + H+ → Flavin adenine dinucleotide oxidized + Diphosphate  (cytosol)
   Genes: WP_088571860.1

82. FMN reductase (FMNRx2), EC 1.5.1.39
   FMN + H+ + Nicotinamide adenine dinucleotide phosphate - reduced → Reduced FMN + Nicotinamide adenine dinucleotide phosphate  (cytosol)

83. Ribosylnicotinamide kinase (RNMK), EC 2.7.1.22
   ATP + N Ribosylnicotinamide C11H15N2O5 → ADP + H+ + NMN  (cytosol)

84. O-succinylbenzoate-CoA synthase (SUCBZS), EC 4.2.1.113
   2-Succinyl-6-hydroxy-2,4-cyclohexadiene-1-carboxylate → H2O + O-Succinylbenzoate  (cytosol)
   Genes: menC

85. O-succinylbenzoate-CoA ligase (SUCBZL), EC 6.2.1.26
   ATP + Coenzyme A + O-Succinylbenzoate → AMP + Diphosphate + O-Succinylbenzoyl-CoA  (cytosol)
   Genes: CFB18_RS14640

86. Naphthoate synthase (NPHS), EC 4.1.3.36
   O-Succinylbenzoyl-CoA → Coenzyme A + 1,4-Dihydroxy-2-naphthoate  (cytosol)

87. Tyrosine lyase (TYRL), EC 4.1.99.19
   S-Adenosyl-L-methionine + Nicotinamide adenine dinucleotide phosphate - reduced + L-Tyrosine → P-Cresol + 5'-Deoxyadenosine + Dehydroglycine + H+ + L-Methionine + Nicotinamide adenine dinucleotide phosphate  (cytosol)
   Genes: thiG

88. Glutamate-1-semialdehyde aminotransferase (G1SAT), EC 5.4.3.8
   L-Glutamate 1-semialdehyde ⇌ 5-Amino-4-oxopentanoate  (cytosol)
   Genes: gntE or hemL

89. Porphobilinogen synthase (PPBNGS), EC 4.2.1.24
   2 5-Amino-4-oxopentanoate → H+ + 2 H2O + Porphobilinogen  (cytosol)
   Genes: hemB

90. Hydroxymethylbilane synthase (HMBS), EC 4.3.1.8
   H2O + 4 Porphobilinogen → Hydroxymethylbilane + 4 Ammonium  (cytosol)
   Genes: hemC

91. Uroporphyrinogen-III synthase (UPP3S), EC 4.2.1.75
   Hydroxymethylbilane → H2O + Uroporphyrinogen III  (cytosol)
   Genes: CFB18_RS09500

92. Uroporphyrinogen decarboxylase (uroporphyrinogen III) (UPPDC1), EC 4.1.1.37
   4 H+ + Uroporphyrinogen III → 4 CO2 + Coproporphyrinogen III  (cytosol)
   Genes: WP_088571581.1

93. Glutamyl-tRNA reductase (GLUTRR), EC 1.2.1.70
   L-Glutamyl-tRNA(Glu) + H+ + Nicotinamide adenine dinucleotide phosphate - reduced → L-Glutamate 1-semialdehyde + Nicotinamide adenine dinucleotide phosphate + TRNA (Glu)  (cytosol)
   Genes: hemA

94. Glutamyl-tRNA synthetase (GLUTRS), EC 6.1.1.24
   ATP + L-Glutamate + TRNA (Glu) → AMP + L-Glutamyl-tRNA(Glu) + Diphosphate  (cytosol)
   Genes: gltX